Organism: Oropetium thomaeum
Source: MapMan bin assignment (PLAZA 5.0)

Genes assigned to this bin (1):
- Ot_Chr4_g00319

MapMan bin: Protein homeostasis > ubiquitin-proteasome system > ubiquitin-fold protein conjugation > Cullin-based ubiquitylation complexes > CUL4-DDB1 E3 ubiquitin ligase complexes > substrate adaptor activities > substrate adaptor (ASG2)
Identifier: 19.2.2.8.3.4.3
Parent bin: Protein homeostasis > ubiquitin-proteasome system > ubiquitin-fold protein conjugation > Cullin-based ubiquitylation complexes > CUL4-DDB1 E3 ubiquitin ligase complexes > substrate adaptor activities
